Organism: Blastomyces percursus. Proteins placed by automatic annotation (unreviewed entries).

Sub-pathway: L-kynurenine from L-tryptophan
Step 2 of 2: arylformamidase (EC 3.5.1.9). Genes: ACJ73_06552 (A0A1J9Q0R1)
  N-formyl-L-kynurenine + H2O = L-kynurenine + formate + H(+) [RHEA:13009]

Pathway: L-tryptophan degradation via kynurenine pathway (amino-acid degradation) in Blastomyces percursus.
